A KEGG organism pathway
Organism: Mycobacterium intracellulare MOTT-02 (Prokaryotes > Bacteria > Actinomycetota > Mycobacterium)
Genes are placed on KEGG's reference pathway by orthology. The organism may not use every step.

[Reactions]
* L-Tyrosine => L-Tyrosyl-tRNA(Tyr). ATP + L-Tyrosine + tRNA(Tyr) <=> AMP + Diphosphate + L-Tyrosyl-tRNA(Tyr) (R02918, EC 6.1.1.1). Catalysed by tyrosyl-tRNA synthetase: OCO_29240.
* L-Alanine => L-Alanyl-tRNA. ATP + L-Alanine + tRNA(Ala) <=> AMP + Diphosphate + L-Alanyl-tRNA (R03038, EC 6.1.1.7). Catalysed by alanyl-tRNA synthetase: OCO_32680.
* L-Arginine => L-Arginyl-tRNA(Arg). ATP + L-Arginine + tRNA(Arg) <=> AMP + Diphosphate + L-Arginyl-tRNA(Arg) (R03646, EC 6.1.1.19). Catalysed by arginyl-tRNA synthetase: OCO_15710.
* L-Asparaginyl-tRNA(Asn) => L-Aspartyl-tRNA(Asn). L-Asparaginyl-tRNA(Asn) + L-Glutamate + Orthophosphate + ADP <=> L-Aspartyl-tRNA(Asn) + L-Glutamine + ATP + H2O (R04212, EC 6.3.5.6). Catalysed by aspartyl-tRNA(Asn)/glutamyl-tRNA(Gln) amidotransferase subunit A: OCO_36780; aspartyl-tRNA(Asn)/glutamyl-tRNA(Gln) amidotransferase subunit B: OCO_36750; aspartyl-tRNA(Asn)/glutamyl-tRNA(Gln) amidotransferase subunit C: OCO_36790.
* L-Cysteine => L-Cysteinyl-tRNA(Cys). ATP + L-Cysteine + tRNA(Cys) <=> AMP + Diphosphate + L-Cysteinyl-tRNA(Cys) (R03650, EC 6.1.1.16). Catalysed by cysteinyl-tRNA synthetase: OCO_04820.
* Glutaminyl-tRNA => L-Glutamyl-tRNA(Gln). Glutaminyl-tRNA + L-Glutamate + Orthophosphate + ADP <=> L-Glutamyl-tRNA(Gln) + L-Glutamine + ATP + H2O (R03905, EC 6.3.5.7). Catalysed by aspartyl-tRNA(Asn)/glutamyl-tRNA(Gln) amidotransferase subunit A: OCO_36780; aspartyl-tRNA(Asn)/glutamyl-tRNA(Gln) amidotransferase subunit B: OCO_36750; aspartyl-tRNA(Asn)/glutamyl-tRNA(Gln) amidotransferase subunit C: OCO_36790.
* Glycine => Glycyl-tRNA(Gly). ATP + Glycine + tRNA(Gly) <=> AMP + Diphosphate + Glycyl-tRNA(Gly) (R03654, EC 6.1.1.14). Catalysed by glycyl-tRNA synthetase: OCO_20220.
* L-Histidine => L-Histidyl-tRNA(His). ATP + L-Histidine + tRNA(His) <=> AMP + Diphosphate + L-Histidyl-tRNA(His) (R03655, EC 6.1.1.21). Catalysed by histidyl-tRNA synthetase: OCO_32960.
* L-Isoleucine => L-Isoleucyl-tRNA(Ile). ATP + L-Isoleucine + tRNA(Ile) <=> AMP + Diphosphate + L-Isoleucyl-tRNA(Ile) (R03656, EC 6.1.1.5). Catalysed by isoleucyl-tRNA synthetase: OCO_30820.
* L-Leucine => L-Leucyl-tRNA. ATP + L-Leucine + tRNA(Leu) <=> AMP + Diphosphate + L-Leucyl-tRNA (R03657, EC 6.1.1.4). Catalysed by leucyl-tRNA synthetase: OCO_00480.
* L-Lysine => L-Lysyl-tRNA. ATP + L-Lysine + tRNA(Lys) <=> AMP + Diphosphate + L-Lysyl-tRNA (R03658, EC 6.1.1.6). Catalysed by lysyl-tRNA synthetase, class II: OCO_29650, OCO_04670.
* L-Methionine => L-Methionyl-tRNA. ATP + L-Methionine + tRNA(Met) <=> AMP + Diphosphate + L-Methionyl-tRNA (R03659, EC 6.1.1.10). Catalysed by methionyl-tRNA synthetase: OCO_10290.
* L-Methionyl-tRNA + 10-Formyltetrahydrofolate <=> Tetrahydrofolate + N-Formylmethionyl-tRNA (R03940, EC 2.1.2.9). Catalysed by methionyl-tRNA formyltransferase: OCO_32220.
* L-Phenylalanine => L-Phenylalanyl-tRNA(Phe). ATP + L-Phenylalanine + tRNA(Phe) <=> AMP + Diphosphate + L-Phenylalanyl-tRNA(Phe) (R03660, EC 6.1.1.20). Catalysed by phenylalanyl-tRNA synthetase alpha chain: OCO_29570; phenylalanyl-tRNA synthetase beta chain: OCO_29560.
* L-Proline => L-Prolyl-tRNA(Pro). ATP + L-Proline + tRNA(Pro) <=> AMP + Diphosphate + L-Prolyl-tRNA(Pro) (R03661, EC 6.1.1.15). Catalysed by prolyl-tRNA synthetase: OCO_35280.
* L-Serine => L-Seryl-tRNA(Ser). ATP + L-Serine + tRNA(Ser) <=> AMP + Diphosphate + L-Seryl-tRNA(Ser) (R03662, EC 6.1.1.11). Catalysed by seryl-tRNA synthetase: OCO_02000.
* L-Threonine => L-Threonyl-tRNA(Thr). ATP + L-Threonine + tRNA(Thr) <=> AMP + Diphosphate + L-Threonyl-tRNA(Thr) (R03663, EC 6.1.1.3). Catalysed by threonyl-tRNA synthetase: OCO_33280.
* L-Tryptophan => L-Tryptophanyl-tRNA(Trp). ATP + L-Tryptophan + tRNA(Trp) <=> AMP + Diphosphate + L-Tryptophanyl-tRNA(Trp) (R03664, EC 6.1.1.2). Catalysed by tryptophanyl-tRNA synthetase: OCO_41770.
* L-Valine => L-Valyl-tRNA(Val). ATP + L-Valine + tRNA(Val) <=> AMP + Diphosphate + L-Valyl-tRNA(Val) (R03665, EC 6.1.1.9). Catalysed by valyl-tRNA synthetase: OCO_17870.
* L-Aspartate => L-Aspartyl-tRNA(Asp). tRNA(Asp) + L-Aspartate + ATP <=> L-Aspartyl-tRNA(Asp) + Diphosphate + AMP (R05577, EC 6.1.1.12). Catalysed by aspartyl-tRNA synthetase: OCO_32820.
* L-Glutamate => L-Glutamyl-tRNA(Glu). tRNA(Glu) + L-Glutamate + ATP <=> L-Glutamyl-tRNA(Glu) + Diphosphate + AMP (R05578, EC 6.1.1.17). Catalysed by glutamyl-tRNA synthetase: OCO_36610.
* L-Serine => L-Seryl-tRNA(Sec). ATP + L-Serine + tRNA(Sec) <=> AMP + Diphosphate + L-Seryl-tRNA(Sec) (R08218, EC 6.1.1.11). Catalysed by seryl-tRNA synthetase: OCO_02000.

[Other genes on the map]
* OCO_t00180: tRNA-Ala [K14218]
* OCO_t00020: tRNA-Ala [K14218]
* OCO_t00410: tRNA-Ala [K14218]
* OCO_t00060: tRNA-Arg [K14219]
* OCO_t00170: tRNA-Arg [K14219]
* OCO_t00210: tRNA-Arg [K14219]
* OCO_t00250: tRNA-Arg [K14219]
* OCO_t00280: tRNA-Asn [K14220]
* OCO_t00140: tRNA-Asp [K14221]
* OCO_t00370: tRNA-Cys [K14222]
* OCO_t00400: tRNA-Gln [K14223]
* OCO_t00190: tRNA-Gln [K14223]
* OCO_t00130: tRNA-Glu [K14224]
* OCO_t00390: tRNA-Glu [K14224]
* OCO_t00260: tRNA-Gly [K14225]
* OCO_t00470: tRNA-Gly [K14225]
* OCO_t00360: tRNA-Gly [K14225]
* OCO_t00240: tRNA-His [K14226]
* OCO_t00010: tRNA-Ile [K14227]
* OCO_t00030: tRNA-Leu [K14228]
* OCO_t00200: tRNA-Leu [K14228]
* OCO_t00320: tRNA-Leu [K14228]
* OCO_t00220: tRNA-Leu [K14228]
* OCO_t00340: tRNA-Leu [K14228]
* OCO_t00120: tRNA-Lys [K14229]
* OCO_t00230: tRNA-Lys [K14229]
* OCO_t00310: tRNA-Lys [K14229]
* OCO_t00440: tRNA-Met [K14230]
* OCO_t00420: tRNA-Met [K14230]
* OCO_t00290: tRNA-Met [K14230]
* OCO_t00150: tRNA-Phe [K14231]
* OCO_t00270: tRNA-Pro [K14232]
* OCO_t00090: tRNA-Pro [K14232]
* OCO_t00330: tRNA-Pro [K14232]
* OCO_t00040: tRNA-Ser [K14233]
* OCO_t00080: tRNA-Ser [K14233]
* OCO_t00050: tRNA-Ser [K14233]
* OCO_t00070: tRNA-Ser [K14233]
* OCO_t00450: tRNA-Thr [K14234]
* OCO_t00110: tRNA-Thr [K14234]
* OCO_t00100: tRNA-Thr [K14234]
* OCO_t00430: tRNA-Trp [K14235]
* OCO_t00460: tRNA-Tyr [K14236]
* OCO_t00350: tRNA-Val [K14237]
* OCO_t00380: tRNA-Val [K14237]
* OCO_t00300: tRNA-Val [K14237]

Name of this pathway: Aminoacyl-tRNA biosynthesis - Mycobacterium intracellulare MOTT-02
KEGG pathway mit00970
Class: Genetic Information Processing > Translation
